A KEGG organism pathway
Organism: Desulfotalea psychrophila (Prokaryotes > Bacteria > Thermodesulfobacteriota > Desulfotalea)
Projected from a reference pathway through KEGG orthologs, so not all of it need apply to this organism.

## Reaction sequence 1
(1) Acetyl-CoA <=> Acetyl phosphate. Acetyl-CoA + Orthophosphate <=> CoA + Acetyl phosphate (R00230, EC 2.3.1.8). Catalysed by phosphate acetyltransferase: DP0558.
(2) Acetyl phosphate <=> Acetate. ATP + Acetate <=> ADP + Acetyl phosphate (R00315, EC 2.7.2.1). Catalysed by acetate kinase: DP0559.

## Reaction sequence 2 (genes listed for only part of it)
(1) Acetyl-CoA => Pyruvate. 2 Reduced ferredoxin + Acetyl-CoA + CO2 + 2 H+ <=> 2 Oxidized ferredoxin + Pyruvate + CoA (R01196, EC 1.2.7.1, 1.2.7.11). Catalysed by pyruvate ferredoxin oxidoreductase alpha subunit: DP1200; pyruvate ferredoxin oxidoreductase beta subunit: DP1201; pyruvate ferredoxin oxidoreductase gamma subunit: DP1199; 2-oxoglutarate/2-oxoacid ferredoxin oxidoreductase subunit alpha: DP0892, oforA (DP2103), DP2321; 2-oxoglutarate/2-oxoacid ferredoxin oxidoreductase subunit beta: DP0891, oforB (DP2102), DP2320; pyruvate-ferredoxin/flavodoxin oxidoreductase: pfor (DP2886). Alternatively: Pyruvate + CoA + Oxidized flavodoxin <=> Acetyl-CoA + CO2 + Reduced flavodoxin (R10866, EC 1.2.8.1). Catalysed by pyruvate-ferredoxin/flavodoxin oxidoreductase: pfor.
(2) Pyruvate => Phosphoenolpyruvate. ATP + Pyruvate + Orthophosphate <=> AMP + Phosphoenolpyruvate + Diphosphate (R00206, EC 2.7.9.1). Catalysed by pyruvate, orthophosphate dikinase: DP0823, DP1368.
(3) Phosphoenolpyruvate => Oxaloacetate. Reaction R00345. No gene is listed for this step.
- Alternative to steps 2-3: Pyruvate => Oxaloacetate. ATP + Pyruvate + HCO3- <=> ADP + Orthophosphate + Oxaloacetate (R00344, EC 6.4.1.1). Catalysed by pyruvate carboxylase subunit B: DP0686.
(4) Oxaloacetate => (S)-Malate. (S)-Malate + NAD+ <=> Oxaloacetate + NADH + H+ (R00342, EC 1.1.1.37). Catalysed by malate dehydrogenase: DP0661.
(5) (S)-Malate <=> Fumarate. (S)-Malate <=> Fumarate + H2O (R01082, EC 4.2.1.2). Catalysed by fumarate hydratase, class I: DP2952; fumarate hydratase, class II: DP2387.
(6) Fumarate <=> Succinate. Quinone + Succinate <=> Hydroquinone + Fumarate (R02164, EC 1.3.5.1). Catalysed by succinate dehydrogenase flavoprotein subunit: sdhA (DP2136); succinate dehydrogenase iron-sulfur subunit: DP2137; succinate dehydrogenase cytochrome b subunit: hypothetical protein (DP2135).
(7) Succinate => Succinyl-CoA. ATP + Succinate + CoA <=> ADP + Orthophosphate + Succinyl-CoA (R00405, EC 6.2.1.5). Catalysed by succinyl-CoA synthetase alpha subunit: DP0286; succinyl-CoA synthetase beta subunit: DP0284.
(8) Succinyl-CoA => 2-Oxoglutarate. 2 Reduced ferredoxin + Succinyl-CoA + CO2 + 2 H+ <=> 2 Oxidized ferredoxin + 2-Oxoglutarate + CoA (R01197, EC 1.2.7.11, 1.2.7.3). Catalysed by 2-oxoglutarate/2-oxoacid ferredoxin oxidoreductase subunit alpha: DP0892, oforA, DP2321; 2-oxoglutarate/2-oxoacid ferredoxin oxidoreductase subunit beta: DP0891, oforB, DP2320; 2-oxoglutarate ferredoxin oxidoreductase subunit delta: DP2322; 2-oxoglutarate ferredoxin oxidoreductase subunit gamma: DP2319.
(9) 2-Oxoglutarate => Isocitrate. Isocitrate + NADP+ <=> 2-Oxoglutarate + CO2 + NADPH + H+ (R00267, EC 1.1.1.42). Catalysed by isocitrate dehydrogenase: DP0778.
(10) Isocitrate => cis-Aconitate. Isocitrate <=> cis-Aconitate + H2O (R01900, EC 4.2.1.3). Catalysed by aconitate hydratase A / 2-methylisocitrate dehydratase: DP0128.
(11) cis-Aconitate => Citrate. Citrate <=> cis-Aconitate + H2O (R01325, EC 4.2.1.3). Catalysed by aconitate hydratase A / 2-methylisocitrate dehydratase: DP0128.
(12) Citrate => (3S)-Citryl-CoA. Reaction R01322. No gene is listed for this step.
(13) (3S)-Citryl-CoA => Oxaloacetate + Acetyl-CoA. Reaction R00354. No gene is listed for this step.

## Reaction sequence 3 (genes listed for only part of it)
(1) CO2 => CO. Reaction R07157. No gene is listed for this step.
(2) From the substrate of step 1: CO2 => Formate. Formate + NADP+ <=> CO2 + NADPH + H+ (R00134, EC 1.17.1.10). Catalysed by formate dehydrogenase (NADP+) alpha subunit: DP0682. Alternatively: CO2 + Hydrogen <=> Formate (R12754, EC 1.17.98.5, 1.17.98.-). Catalysed by iron hydrogenase HydA2: DP0479; FeS-containing electron transfer protein: DP0478, DP0480.
(3) Formate + Tetrahydrofolate => 10-Formyltetrahydrofolate. Tetrahydrofolate + Formate + ATP <=> ADP + Orthophosphate + 10-Formyltetrahydrofolate (R00943, EC 6.3.4.3). Catalysed by formate--tetrahydrofolate ligase: DP2227.
(4) 10-Formyltetrahydrofolate => 5,10-Methenyltetrahydrofolate. 5,10-Methenyltetrahydrofolate + H2O <=> 10-Formyltetrahydrofolate + H+ (R01655, EC 3.5.4.9). Catalysed by methylenetetrahydrofolate dehydrogenase (NADP+) / methenyltetrahydrofolate cyclohydrolase: DP1901.
(5) 5,10-Methenyltetrahydrofolate => 5,10-Methylenetetrahydrofolate. 5,10-Methylenetetrahydrofolate + NADP+ <=> 5,10-Methenyltetrahydrofolate + NADPH (R01220, EC 1.5.1.5). Catalysed by methylenetetrahydrofolate dehydrogenase (NADP+) / methenyltetrahydrofolate cyclohydrolase: DP1901.
(6) 5,10-Methylenetetrahydrofolate => 5-Methyltetrahydrofolate. 5-Methyltetrahydrofolate + NAD+ <=> 5,10-Methylenetetrahydrofolate + NADH + H+ (R07168, EC 1.5.1.54). Catalysed by methylenetetrahydrofolate reductase (NADH): DP1612.
(7) CO + 5-Methyltetrahydrofolate => Tetrahydrofolate + Acetyl-CoA. Reaction R02289 then R08433 or R10243. No gene is listed for this step.

## Further reactions
- Acetyl-CoA => Malonyl-CoA. ATP + Acetyl-CoA + HCO3- <=> ADP + Orthophosphate + Malonyl-CoA (R00742, EC 6.4.1.2). Catalysed by acetyl-CoA carboxylase carboxyl transferase subunit alpha: DP1813.
- Acetate => Acetyl-CoA. ATP + Acetate + CoA <=> AMP + Diphosphate + Acetyl-CoA (R00235, EC 6.2.1.1). Catalysed by acetyl-CoA synthetase: acs (DP0825), acs (DP0826), DP2097, DPPB37.

This pathway is Carbon fixation pathways in prokaryotes - Desulfotalea psychrophila.
KEGG pathway dps00720
Class: Metabolism > Energy metabolism

## Modules complete in this genome
- Phosphate acetyltransferase-acetate kinase pathway, acetyl-CoA => acetate (M00579)
